Molybdopterin biosynthesis in Caloranaerobacter azorensis T3-1

Genome GCF_010669085.1 (Tissierellia); 1 of 12 orthologous groups present.

- ThiF, Molybdopterin biosynthesis adenylyltransferase (COG0476; EC 2.7.7.80): G3A45_RS00580 (WP_163234150.1, 268 aa)
Not found in this genome: ModA (COG0725), ModB (COG4149), ModC (COG4148), MoaA (COG2896), MoaC (COG0315), MoaE (COG0314), MoaD (COG1977), MobA (COG0746), MobB (COG1763), MoeA (COG0303), MoaB (COG0521)
